A KEGG organism pathway
Organism: Ruminiclostridium herbifermentans (Prokaryotes > Bacteria > Clostridia > Ruminiclostridium)
The steps and any description are KEGG's general ones. This genome's genes are matched to them by orthology.

## Reaction sequence 1 (genes listed for only part of it)
1) CO2 + D-Ribulose 1,5-bisphosphate => 3-Phospho-D-glycerate. Reaction R00024. No gene is listed for this step.
2) 3-Phospho-D-glycerate => 3-Phospho-D-glyceroyl phosphate. ATP + 3-Phospho-D-glycerate <=> ADP + 3-Phospho-D-glyceroyl phosphate (R01512, EC 2.7.2.3). Catalysed by phosphoglycerate kinase: pgk (EHE19_005310).
3) 3-Phospho-D-glyceroyl phosphate => D-Glyceraldehyde 3-phosphate. D-Glyceraldehyde 3-phosphate + Orthophosphate + NAD+ <=> 3-Phospho-D-glyceroyl phosphate + NADH + H+ (R01061, EC 1.2.1.12). Catalysed by glyceraldehyde 3-phosphate dehydrogenase (phosphorylating): gap (EHE19_005270).
4) D-Glyceraldehyde 3-phosphate <=> Glycerone phosphate (R01015, EC 5.3.1.1). Catalysed by triosephosphate isomerase (TIM): EHE19_005315.
5) D-Glyceraldehyde 3-phosphate + Glycerone phosphate => D-Fructose 1,6-bisphosphate. D-Fructose 1,6-bisphosphate <=> Glycerone phosphate + D-Glyceraldehyde 3-phosphate (R01068, EC 4.1.2.13). Catalysed by fructose-bisphosphate aldolase, class II: fba (EHE19_005515).
6) D-Fructose 1,6-bisphosphate => D-Fructose 6-phosphate. Reaction R00762. No gene is listed for this step.
7) D-Fructose 6-phosphate + D-Glyceraldehyde 3-phosphate <=> D-Erythrose 4-phosphate + D-Xylulose 5-phosphate (R01067, EC 2.2.1.1). Catalysed by transketolase: EHE19_005825, EHE19_005830, tkt (EHE19_018680).
8) D-Erythrose 4-phosphate + Glycerone phosphate => Sedoheptulose 1,7-bisphosphate. Sedoheptulose 1,7-bisphosphate <=> Glycerone phosphate + D-Erythrose 4-phosphate (R01829, EC 4.1.2.13). Catalysed by fructose-bisphosphate aldolase, class II: fba.
9) From the product of step 7: D-Erythrose 4-phosphate + D-Fructose 6-phosphate => Sedoheptulose 7-phosphate + D-Glyceraldehyde 3-phosphate. Reaction R08575. No gene is listed for this step.
10) From the product of step 8: Sedoheptulose 1,7-bisphosphate => Sedoheptulose 7-phosphate. Reaction R01845. No gene is listed for this step.
11) Sedoheptulose 7-phosphate + D-Glyceraldehyde 3-phosphate <=> D-Ribose 5-phosphate + D-Xylulose 5-phosphate (R01641, EC 2.2.1.1). Catalysed by transketolase: EHE19_005825, EHE19_005830, tkt.
12) D-Ribose 5-phosphate <=> D-Ribulose 5-phosphate (R01056, EC 5.3.1.6). Catalysed by ribose 5-phosphate isomerase B: rpiB (EHE19_017800).
13) From the product of step 11: D-Xylulose 5-phosphate => D-Ribulose 5-phosphate. D-Ribulose 5-phosphate <=> D-Xylulose 5-phosphate (R01529, EC 5.1.3.1). Catalysed by ribulose-phosphate 3-epimerase: EHE19_011730.
14) D-Ribulose 5-phosphate => D-Ribulose 1,5-bisphosphate. Reaction R01523. No gene is listed for this step.

## Further reactions
  Pyruvate => Phosphoenolpyruvate. ATP + Pyruvate + Orthophosphate <=> AMP + Phosphoenolpyruvate + Diphosphate (R00206, EC 2.7.9.1). Catalysed by pyruvate, orthophosphate dikinase: EHE19_009230.

This pathway is Carbon fixation in photosynthetic organisms - Ruminiclostridium herbifermentans.
KEGG pathway rher00710
Class: Metabolism > Energy metabolism
